Organism: Oryza sativa ssp. japonica
Source: MapMan bin assignment (PLAZA 5.0)

Genes assigned to this bin (1):
- LOC107276638 (protein TOO MANY MOUTHS)

MapMan bin: Phytohormone action > signalling peptides > CRP (cysteine-rich-peptide) category > EPF/EPFL-peptide activity > EPF-peptide receptor (TMM)
Identifier: 11.10.2.3.3
Parent bin: Phytohormone action > signalling peptides > CRP (cysteine-rich-peptide) category > EPF/EPFL-peptide activity
